Pathway: Tryptophan metabolism - Leclercia sp. W17
KEGG pathway lee00380
Organism: Leclercia sp. W17 (Prokaryotes > Bacteria > Enterobacteria > Leclercia)
Projected from a reference pathway through KEGG orthologs, so not all of it need apply to this organism.
Class: Metabolism > Amino acid metabolism

## Reactions
L-Tryptophan => Indole. L-Tryptophan + H2O <=> Indole + Pyruvate + Ammonia (R00673, EC 4.1.99.1). Catalysed by tryptophanase: tnaA (DVA44_23740).
3-Hydroxyanthranilate => Cinnavalininate. 2 3-Hydroxyanthranilate + 4 Oxygen <=> Cinnavalininate + 2 Superoxide + 2 Hydrogen peroxide + 2 H+ (R02670, EC 1.11.1.21, 1.11.1.6). Catalysed by catalase: DVA44_14165; catalase-peroxidase: katG (DVA44_23050).
Indolepyruvate => Indole-3-acetaldehyde. Indolepyruvate <=> Indole-3-acetaldehyde + CO2 (R01974, EC 4.1.1.74). Catalysed by indolepyruvate decarboxylase: ipdC (DVA44_06580).
Indole-3-acetaldehyde => Indole-3-acetate. Indole-3-acetaldehyde + NAD+ + H2O <=> Indole-3-acetate + NADH + H+ (R02678, EC 1.2.1.3). Catalysed by aldehyde dehydrogenase (NAD+): DVA44_21060.
(Indol-3-yl)acetamide => Indole-3-acetate. (Indol-3-yl)acetamide + H2O <=> Indole-3-acetate + Ammonia (R03096, EC 3.5.1.4, 3.5.1.-). Catalysed by amidase: DVA44_09625; indoleacetamide hydrolase: DVA44_13760.
2-Oxoadipate => Glutaryl-CoA. 2-Oxoadipate + CoA + NAD+ <=> Glutaryl-CoA + CO2 + NADH + H+ (R01933, EC 1.2.1.-). Catalysed by dihydrolipoyl dehydrogenase: lpdA (DVA44_20020); 2-oxoglutarate dehydrogenase E2 component (dihydrolipoamide succinyltransferase): DVA44_17205.
Crotonoyl-CoA => (S)-3-Hydroxybutanoyl-CoA. (S)-3-Hydroxybutanoyl-CoA <=> Crotonoyl-CoA + H2O (R03026, EC 4.2.1.17). Catalysed by enoyl-CoA hydratase: DVA44_10890; 3-hydroxyacyl-CoA dehydrogenase / enoyl-CoA hydratase / 3-hydroxybutyryl-CoA epimerase: fadJ (DVA44_06730); 3-hydroxyacyl-CoA dehydrogenase / enoyl-CoA hydratase / 3-hydroxybutyryl-CoA epimerase / enoyl-CoA isomerase: fadB (DVA44_22555).
(S)-3-Hydroxybutanoyl-CoA => Acetoacetyl-CoA. (S)-3-Hydroxybutanoyl-CoA + NAD+ <=> Acetoacetyl-CoA + NADH + H+ (R01975, EC 1.1.1.35). Catalysed by 3-hydroxyacyl-CoA dehydrogenase / enoyl-CoA hydratase / 3-hydroxybutyryl-CoA epimerase: fadJ; 3-hydroxyacyl-CoA dehydrogenase / enoyl-CoA hydratase / 3-hydroxybutyryl-CoA epimerase / enoyl-CoA isomerase: fadB.
Acetoacetyl-CoA => Acetyl-CoA. 2 Acetyl-CoA <=> CoA + Acetoacetyl-CoA (R00238, EC 2.3.1.9). Catalysed by acetyl-CoA C-acetyltransferase: DVA44_04385.
5-Hydroxyindoleacetaldehyde => 5-Hydroxyindoleacetate. 5-Hydroxyindoleacetaldehyde + NAD+ + H2O <=> 5-Hydroxyindoleacetate + H+ + NADH (R04903, EC 1.2.1.3). Catalysed by aldehyde dehydrogenase (NAD+): DVA44_21060.
